MapMan bin: Vesicle trafficking > ER export trafficking > protein cargo receptor activities
Species: Cenchrus purpureus
Database: MapMan bin assignment (PLAZA 5.0)
Identifier: 22.1.2
Parent bin: Vesicle trafficking > ER export trafficking
Child terms with annotated genes: Vesicle trafficking > ER export trafficking > protein cargo receptor activities > P24 GPI-anchor protein cargo receptor complex (27); Vesicle trafficking > ER export trafficking > protein cargo receptor activities > membrane protein cargo receptor (CNIH) (5)

Vesicle trafficking > ER export trafficking > protein cargo receptor activities > P24 GPI-anchor protein cargo receptor complex (27):
GWHGAORA050963, GWHGAORA027388, GWHGAORA056127, GWHGAORA036639, GWHGAORA025411, GWHGAORA016873, GWHGAORA053150, GWHGAORA027699, GWHGAORA048202, GWHGAORA036657, GWHGAORA007942, GWHGAORA001892, GWHGAORA047826, GWHGAORA016903, GWHGAORA060868, GWHGAORA019598, GWHGAORA037091, GWHGAORA006207, GWHGAORA055818, GWHGAORA019576, GWHGAORA056134, GWHGAORA060932, GWHGAORA049668, GWHGAORA059257, GWHGAORA007619,
GWHGAORA012128, GWHGAORA006225

Vesicle trafficking > ER export trafficking > protein cargo receptor activities > membrane protein cargo receptor (CNIH) (5):
- GWHGAORA017491
- GWHGAORA017477
- GWHGAORA035200
- GWHGAORA035273
- GWHGAORA014089
